Pathway: Aminobenzoate degradation - Chamaesiphon minutus
KEGG pathway cmp00627
Organism: Chamaesiphon minutus (Prokaryotes > Bacteria > Cyanobacteriota > Chamaesiphon)
Genes are placed on KEGG's reference pathway by orthology. The organism may not use every step.
Class: Metabolism > Xenobiotics biodegradation and metabolism

## Reactions
* Phenol => 4-Hydroxybenzoate. 4-Hydroxybenzoate <=> Phenol + CO2 (R01238, EC 4.1.1.61). Catalysed by flavin prenyltransferase: Cha6605_5156.
* Benzonitrile => Benzoate. Benzonitrile + 2 H2O <=> Benzoate + Ammonia (R05591, EC 3.5.5.1). Catalysed by nitrilase: Cha6605_2399.
* Benzonitrile => Benzamide. Benzonitrile + H2O <=> Benzamide (R05596, EC 4.2.1.84). Catalysed by nitrile hydratase subunit alpha: Cha6605_2559; nitrile hydratase subunit beta: Cha6605_2558.
* Benzamide => Benzoate. Benzamide + H2O <=> Benzoate + Ammonia (R05590, EC 3.5.1.4). Catalysed by amidase: Cha6605_0401, Cha6605_5914.
